Fructose and mannose metabolism in Corynebacterium amycolatum SK46
Subsystem of AGORA2 Corynebacterium amycolatum SK46, a genome-scale metabolic model of Corynebacterium amycolatum SK46, version 2.01. It holds 7 reactions and 7 genes.

1. Fucokinase, EC 2.7.1.52
   ATP + L-fucose → ADP + L-Fucose 1-phosphate + H+  (cytosol)
   Genes: g.2252.peg.1128
   MetaNetX MNXR99595

2. Hexokinase (D-Mannose:ATP), EC 2.7.1.1, 2.7.1.7
   ATP + D-Mannose → ADP + H+ + D-Mannose 6-phosphate  (cytosol)
   Rhea 11031; KEGG R01326; MetaNetX MNXR95795

3. Mannose-6-Phosphate Isomerase, EC 5.3.1.8
   D-Mannose 6-phosphate ⇌ D-Fructose 6-phosphate  (cytosol)
   Genes: g.2252.peg.1295 or g.2252.peg.1294
   KEGG R01819; MetaNetX MNXR101382

4. Phosphomannomutase, EC 5.4.2.8
   D-Mannose 1-phosphate ⇌ D-Mannose 6-phosphate  (cytosol)
   Genes: g.2252.peg.706 or g.2252.peg.1106
   Rhea 11143; KEGG R01818; MetaNetX MNXR101729

5. xylose isomerase, EC 5.3.1.5
   D-glucose ⇌ D-Fructose  (cytosol)
   Genes: g.2252.peg.1135
   MetaNetX MNXR93649

6. Ketohexokinase, EC 2.7.1.3
   ATP + D-Fructose → ADP + D-Fructose 1-phosphate + H+  (cytosol)
   Genes: g.2252.peg.723
   Rhea 18148; KEGG R00866; MetaNetX MNXR100936

7. D-Fructose 1-Phosphate D-Glyceraldehyde-3-Phosphate-Lyase, EC 4.1.2.13
   D-Fructose 1-phosphate ⇌ Dihydroxyacetone phosphate + D-Glyceraldehyde  (cytosol)
   Rhea 30854; KEGG R02568; MetaNetX MNXR99460